MapMan bin: Cellular respiration > oxidative phosphorylation > NADH dehydrogenase complex > non-core components > alpha subcomplex
Species: Cyanidioschyzon merolae
Database: MapMan bin assignment (Mercator4 X4, Ensembl Plants 39)
Identifier: 2.4.1.4.1
Parent bin: Cellular respiration > oxidative phosphorylation > NADH dehydrogenase complex > non-core components
Child terms with annotated genes: Cellular respiration > oxidative phosphorylation > NADH dehydrogenase complex > non-core components > alpha subcomplex > NDUFA2 component (1); Cellular respiration > oxidative phosphorylation > NADH dehydrogenase complex > non-core components > alpha subcomplex > NDUFA5 component (1); Cellular respiration > oxidative phosphorylation > NADH dehydrogenase complex > non-core components > alpha subcomplex > NDUFA6 component (1); Cellular respiration > oxidative phosphorylation > NADH dehydrogenase complex > non-core components > alpha subcomplex > NDUFA8 component (1); Cellular respiration > oxidative phosphorylation > NADH dehydrogenase complex > non-core components > alpha subcomplex > NDUFA9 component (2); Cellular respiration > oxidative phosphorylation > NADH dehydrogenase complex > non-core components > alpha subcomplex > NDUFA12 component (1); Cellular respiration > oxidative phosphorylation > NADH dehydrogenase complex > non-core components > alpha subcomplex > NDUFA13 component (1)

Cellular respiration > oxidative phosphorylation > NADH dehydrogenase complex > non-core components > alpha subcomplex > NDUFA2 component (1):
CYME_CMI200C

Cellular respiration > oxidative phosphorylation > NADH dehydrogenase complex > non-core components > alpha subcomplex > NDUFA5 component (1):
CMT198C

Cellular respiration > oxidative phosphorylation > NADH dehydrogenase complex > non-core components > alpha subcomplex > NDUFA6 component (1):
CYME_CMI262C

Cellular respiration > oxidative phosphorylation > NADH dehydrogenase complex > non-core components > alpha subcomplex > NDUFA8 component (1):
CYME_CMA090C

Cellular respiration > oxidative phosphorylation > NADH dehydrogenase complex > non-core components > alpha subcomplex > NDUFA9 component (2):
- CMC091C
- CYME_CMM267C (NADH dehydrogenase I alpha subcomplex 9, mitochondrial precursor)

Cellular respiration > oxidative phosphorylation > NADH dehydrogenase complex > non-core components > alpha subcomplex > NDUFA12 component (1):
- CYME_CMR083C (similar to NADH:ubiquinone oxidoreductase b17.2 subunit)

Cellular respiration > oxidative phosphorylation > NADH dehydrogenase complex > non-core components > alpha subcomplex > NDUFA13 component (1):
CYME_CMI118C
